Organism: Nitratireductor pacificus pht-3B. Proteins placed by automatic annotation (unreviewed entries).

Sub-pathway: isocitrate from oxaloacetate
Step 1 of 2: citrate synthase (unknown stereospecificity) (EC 2.3.3.16); citrate (Si)-synthase (EC 2.3.3.1). Genes: gltA (NA2_06507, K2LP63)
  oxaloacetate + acetyl-CoA + H2O = citrate + CoA + H(+) [RHEA:16845]
Step 2 of 2: aconitate hydratase (EC 4.2.1.3); 2-methylisocitrate dehydratase (EC 4.2.1.99). Genes: NA2_12274 (K2N396)
  citrate = D-threo-isocitrate [RHEA:10336]
  (2S,3R)-3-hydroxybutane-1,2,3-tricarboxylate = 2-methyl-cis-aconitate + H2O [RHEA:17941]

Sub-pathway: succinate from succinyl-CoA (ligase route)
Step 1 of 1: succinate--CoA ligase (ADP-forming) (EC 6.2.1.5); succinate--CoA ligase (GDP-forming) (EC 6.2.1.4). Genes: sucD (NA2_10738, K2M9X3)
  succinate + ATP + CoA = succinyl-CoA + ADP + phosphate [RHEA:17661]
  GTP + succinate + CoA = succinyl-CoA + GDP + phosphate [RHEA:22120]
Step 1 of 1: succinate--CoA ligase (ADP-forming) (EC 6.2.1.5); succinate--CoA ligase (GDP-forming) (EC 6.2.1.4); malate--CoA ligase (EC 6.2.1.9). Genes: sucC (NA2_10733, K2MDU1)
  succinate + ATP + CoA = succinyl-CoA + ADP + phosphate [RHEA:17661]
  GTP + succinate + CoA = succinyl-CoA + GDP + phosphate [RHEA:22120]
  (S)-malate + ATP + CoA = (S)-malyl-CoA + ADP + phosphate [RHEA:26193]

Sub-pathway: fumarate from succinate (eukaryal route)
Step 1 of 1: succinate dehydrogenase (EC 1.3.5.1). Genes: sdhA (NA2_10098, K2MAG2), sdhB (NA2_10093, K2MEK5)
  a quinone + succinate = fumarate + a quinol [RHEA:40523]

Sub-pathway: (S)-malate from fumarate
Step 1 of 1: fumarate hydratase (EC 4.2.1.2). Genes: fumC (NA2_02624, K2N973)
  (S)-malate = fumarate + H2O [RHEA:12460]

Not placed at a step:
Other members. Genes: NA2_10103 (K2MPC6)

Pathway: tricarboxylic acid cycle (carbohydrate metabolism) in Nitratireductor pacificus pht-3B.
